Starch and sucrose metabolism - Stenotrophomonas forensis
KEGG pathway sfoe00500
Organism: Stenotrophomonas forensis (Prokaryotes > Bacteria > other Gammaproteobacteria > Stenotrophomonas)
Projected from a reference pathway through KEGG orthologs, so not all of it need apply to this organism.
Only part of this genome's gene assignments is listed here.
Class: Metabolism > Carbohydrate metabolism

Reactions
  D-Glucose 1-phosphate => UDP-glucose. UTP + D-Glucose 1-phosphate <=> Diphosphate + UDP-glucose (R00289, EC 2.7.7.9). Catalysed by UTP--glucose-1-phosphate uridylyltransferase: galU (K5L94_09860).
  D-Glucose 1-phosphate <=> D-Glucose 6-phosphate (R08639, EC 5.4.2.2). Catalysed by phosphomannomutase / phosphoglucomutase: K5L94_02570.
  D-Glucose 6-phosphate <=> D-Fructose 6-phosphate (R00771, EC 5.3.1.9). Catalysed by glucose-6-phosphate isomerase: pgi (K5L94_09220).
  alpha,alpha'-Trehalose 6-phosphate => alpha,alpha-Trehalose. alpha,alpha'-Trehalose 6-phosphate + H2O <=> alpha,alpha-Trehalose + Orthophosphate (R02778, EC 3.1.3.12). Catalysed by trehalose 6-phosphate phosphatase: otsB (K5L94_17500).
  Maltose => D-Glucose. Maltose + H2O <=> 2 D-Glucose (R00028, EC 3.2.1.20). Catalysed by alpha-glucosidase: K5L94_05390, K5L94_20870.
  Sucrose => D-Glucose + D-Fructose. Sucrose + H2O <=> D-Fructose + D-Glucose (R00801, EC 3.2.1.20). Catalysed by alpha-glucosidase: K5L94_05390, K5L94_20870.
  D-Fructose => D-Fructose 6-phosphate. ATP + D-Fructose <=> ADP + D-Fructose 6-phosphate (R00760, EC 2.7.1.4). Catalysed by fructokinase: K5L94_10520.
  UDP-glucose => Cellulose. UDP-glucose + Cellulose <=> UDP + Cellulose (R02889, EC 2.4.1.12). Catalysed by cellulose synthase (UDP-forming): bcsA (K5L94_02900).
